Organism: Homo sapiens

Predicted complexes listed under this subunit:
- [this subunit], TMEM131 [hu.MAP3]

Subunit: GRAMD1B